MapMan bin: Cell division > cytokinesis > preprophase microtubule organization > mitosis division plane protein (TAN1)
Species: Beta vulgaris subsp. vulgaris
Database: MapMan bin assignment (MapMan store resource 534)
Identifier: 13.4.1.3
Parent bin: Cell division > cytokinesis > preprophase microtubule organization

Genes assigned to this bin (1):
- bv4_081480_fmng
